superpathway of L-asparagine biosynthesis

Organism: Arabidopsis thaliana
Source: AraCyc 15.0
This pathway was predicted computationally in this organism.

Reaction steps:
[L-asparagine biosynthesis II]
1. L-aspartate + ammonium + ATP => H+ + L-asparagine + diphosphate + AMP (EC 6.3.1.1; ASNSYNA-RXN)
   enzyme: aspartate-ammonia ligase, encoded by AT2G03667.1; evidence: computational
[L-asparagine biosynthesis I]
2. H2O + L-glutamine + L-aspartate + ATP => H+ + L-glutamate + L-asparagine + diphosphate + AMP (EC 6.3.5.4; ASNSYNB-RXN)
   enzyme: asparagine synthase (glutamine-hydrolyzing), encoded by ASN1 (AT3G47340.1); evidence: experimental, PMID 9881155
   enzyme: asparagine synthase (glutamine-hydrolyzing), encoded by ASN2 (AT5G65010.2), ASN3 (AT5G10240.1); evidence: computational, experimental, PMID 9881155
   enzyme: asparagine synthase (glutamine-hydrolysing), encoded by AT2G03667.1; evidence: computational

Genes (4): AT2G03667, ASN1, ASN2, ASN3

Identifier: PWY0-1325
Pathway class: L-asparagine Biosynthesis
Sub-pathways: L-asparagine biosynthesis II; L-asparagine biosynthesis I
Evidence: computational

Summary:
L-asparagine is synthesized in Escherichia coli from L-aspartate by either of two reactions, utilizing either L-glutamine or ammonia as the amino group donor. Both reactions are ATP driven and yield AMP and pyrophosphate.

The first reaction is catalyzed only by asparagine synthetase B, while the second reaction is catalyzed by both asparagine synthetase A and asparagine synthetase B,

Null mutations in both encoding genes, EG10091 and EG10092, result in asparagine auxotrophy, as does a null mutation only in EG10092 under conditions of ammonia-limited growth. A null mutation only in EG10091 has no observable phenotype.

The only known role of asparagine in the metabolism of Escherichia coli is as a constituent of protein.

Review: Reitzer, L. (2004) "Biosynthesis of Glutamate, Aspartate, Asparagine, L-Alanine, and D-Alanine." EcoSal 3.6.1.3.
